MapMan bin: Amino acid metabolism > biosynthesis > aspartate family > asparagine > glutamine-dependent asparagine synthetase
Species: Trochodendron aralioides
Database: MapMan bin assignment (PLAZA 5.0)
Identifier: 4.1.2.1.1
Parent bin: Amino acid metabolism > biosynthesis > aspartate family > asparagine

Genes assigned to this bin (6):
- TAR114G0001
- TAR381G0593
- TAR633G0977
- TAR633G1514
- TAR633G1905
- TAR636G2474
